Saccharomyces cerevisiae PE-2
=============================

Carbohydrate-active enzymes of this genome, by CAZy family (locus or protein name [GenBank protein]).
Taxonomy ID: 1220494
Lineage: cellular organisms; Eukaryota; Opisthokonta; Fungi; Dikarya; Ascomycota; saccharomyceta; Saccharomycotina; Saccharomycetes; Saccharomycetales; Saccharomycetaceae; Saccharomyces; Saccharomyces cerevisiae
Glycoside Hydrolases (GH) in 57 proteins; GlycosylTransferases (GT) in 68 proteins; Carbohydrate Esterases (CE) in 2 proteins; Auxiliary Activitys (AA) in 7 proteins; Carbohydrate-Binding Modules (CBM) in 15 proteins

GH5
  EO220_2927 [CAE6495489.1]
  EO220_1169 (Exg2) [CAE6466465.1]
  EO220_5473 (Spr1) [CAE6524874.1]
  EO220_0257 [CAE6453222.1]
  EO220_4063 (Exg1) [CAE6509650.1]
GH13
  EO220_5125 (Ima2) [CAE6522699.1]
  EO220_0501 (Mal32) [CAE6453567.1]
  EO220_2749 (Ima3) [CAE6494196.1]
  EO220_2437 (Ima1A) [CAE6485277.1]
  EO220_2445 (Mal22) [CAE6485340.1]
  EO220_2440 (Ima1B) (fragment) [CAE6485297.1]
GH13+GH133
  EO220_6131 (Gdb1) [CAE6531613.1]
GH15
  EO220_2822 (Sga1) [CAE6494866.1]
GH16
  EO220_2341 (Crh1) [CAE6484537.1]
  EO220_2291 (Skn1) [CAE6484079.1]
  EO220_6104 (Kre6) [CAE6531398.1]
GH17
  EO220_2432 (Bgl2) [CAE6485232.1]
  EO220_2429 (Scw4) [CAE6485205.1]
  EO220_2121 (Scw11) [CAE6482733.1]
  EO220_4687 (Scw10) [CAE6515358.1]
GH18
  EO220_1279 (Cts2) [CAE6467191.1]
GH18+CBM19
  EO220_4050 (Cts1) [CAE6509569.1]
GH27
  EO220_2973 [CAE6497515.1]
GH31
  EO220_0429 (Rot2) [CAE6453445.1]
GH32
  EO220_2755 (Suc2) [CAE6494233.1]
GH37
  EO220_0911 (Nth1) [CAE6464457.1]
  EO220_0201 (Nth2) [CAE6453141.1]
GH38
  EO220_1993 (Ams1) [CAE6481900.1]
GH47
  EO220_2728 (Mnl1) [CAE6492171.1]
  EO220_3318 (Mns1) [CAE6500295.1]
  EO220_3319 (Nmd5) [CAE6500309.1]
  EO220_3803 (Mnl2) [CAE6508195.1]
GH63
  EO220_2122 (Cwh41) [CAE6482742.1]
GH65
  EO220_5974 (Ath1) [CAE6530571.1]
GH72
  EO220_5148 (Gas4) [CAE6522835.1]
  EO220_5252 (Gas5) [CAE6523576.1]
  EO220_4590 (Gas3) [CAE6514807.1]
GH72+CBM43
  EO220_4689 (Gas1) [CAE6515366.1]
  EO220_4108 (Gas2) [CAE6509894.1]
GH76
  EO220_3526 (Dcw1) [CAE6504338.1]
  EO220_4614 (Dfg5) [CAE6514998.1]
GH81
  EO220_3887 (Acf2) [CAE6508705.1]
  EO220_5109 (Dse4) [CAE6521057.1]
GH132
  EO220_2796 (Sim1) [CAE6494590.1]
  EO220_4969 (Sun4) [CAE6520383.1]
  EO220_3071 (Nca3) [CAE6498389.1]
  EO220_4622 [CAE6515050.1]
  EO220_3617 (Uth1) [CAE6504991.1]
GHnc
  EO220_1424 (Sps2) [CAE6468218.1]
  EO220_0526 (Sps22) [CAE6459509.1]
  EO220_4570 [CAE6514669.1]
  EO220_0280 (Ecm33) [CAE6453256.1]
  EO220_0965 (Pst1) [CAE6464883.1]
GT1
  EO220_0273 (Alg14) (fragment) [CAE6453245.1]
  EO220_2101 (Alg13) [CAE6482584.1]
  EO220_3960 (Atg26) [CAE6509012.1]
GT2
  EO220_6130 (Dpm1) [CAE6531603.1]
  EO220_0223 (Chs3) [CAE6453177.1]
  EO220_5722 (Alg5) [CAE6529185.1]
  EO220_0238 (Chs2) [CAE6453195.1]
  EO220_4845 (Chs1) [CAE6519593.1]
GT3
  EO220_1831 (Gsy1) [CAE6480212.1]
  EO220_4024 (Gsy2) [CAE6509391.1]
GT4
  EO220_5774 (Spt14) [CAE6529495.1]
  EO220_2082 (Alg2) [CAE6482450.1]
  EO220_4986 (Alg11) [CAE6520478.1]
GT8
  EO220_3632 (Glg1) [CAE6505106.1]
  EO220_3050 (Glg2) [CAE6498213.1]
  EO220_5599 (Gnt1) [CAE6525702.1]
GT15
  EO220_5009 (Ktr5) [CAE6520563.1]
  EO220_0408 (Ktr3) [CAE6453416.1]
  EO220_2837 (Ktr7) [CAE6494911.1]
  EO220_5896 (Ktr6) [CAE6530161.1]
  EO220_1387 (Kre2) [CAE6467934.1]
  EO220_3048 (Yur1) [CAE6498193.1]
  EO220_0400 (Ktr4) [CAE6453403.1]
  EO220_3635 (Ktr2) [CAE6505128.1]
  EO220_5385 (Ktr1) [CAE6524393.1]
GT20
  EO220_4258 (Tsl1) [CAE6512962.1]
  EO220_4640 (Tps3) [CAE6515114.1]
  EO220_0328 (Tps1) [CAE6453309.1]
  EO220_0986 (Tps2) [CAE6465025.1]
GT22
  EO220_4821 (Alg9) [CAE6519446.1]
  EO220_2005 (Gpi10) [CAE6481933.1]
  EO220_5068 (Alg12) [CAE6520897.1]
  EO220_5432 (Smp3) [CAE6524644.1]
GT24
  EO220_5612 (Kre5) [CAE6525783.1]
GT32
  EO220_0362 (Csh1) [CAE6453352.1]
  EO220_3263 (Hoc1) [CAE6499813.1]
  EO220_2111 (Och1) [CAE6482639.1]
  EO220_5892 (Sur1) [CAE6530138.1]
GT33
  EO220_0314 (Alg1) [CAE6453295.1]
GT34
  EO220_3007 (Mnn11) [CAE6497865.1]
  EO220_1153 (Mnn10) [CAE6466332.1]
GT35
  EO220_6107 (Gph1) [CAE6531412.1]
GT39
  EO220_2351 (Pmt6) [CAE6484614.1]
  EO220_1214 (Pmt7) [CAE6466776.1]
  EO220_5600 (Pmt3) [CAE6525709.1]
  EO220_0823 (Pmt5) [CAE6463798.1]
  EO220_0043 (Pmt2) [CAE6450610.1]
  EO220_3331 (Pmt4) [CAE6500420.1]
  EO220_0822 (Pmt1) [CAE6463789.1]
GT48
  EO220_4107 (Fks1) [CAE6509889.1]
  EO220_4688 (Fks3) [CAE6515362.1]
  EO220_2181 (Gsc2) [CAE6483158.1]
GT50
  EO220_3205 (Gpi14) [CAE6499388.1]
GT57
  EO220_5287 (Alg6) [CAE6523779.1]
  EO220_5353 (Alg8) [CAE6524227.1]
GT58
  EO220_0118 (Alg3) [CAE6452949.1]
GT59
  EO220_2380 (Die2) [CAE6484823.1]
GT62
  EO220_1486 (Anp1) [CAE6475838.1]
  EO220_5899 (Mnn9) [CAE6530177.1]
  EO220_4241 (Van1) [CAE6512853.1]
GT66
  EO220_2126 (Stt3) [CAE6482762.1]
GT71
  EO220_1892 (Mnt2) [CAE6481546.1]
  EO220_5101 (Mnt4) [CAE6521024.1]
  EO220_1528 (Mnn1) [CAE6476099.1]
  EO220_3004 (Mnn5) [CAE6497833.1]
  EO220_0215 (Mnn2) [CAE6453165.1]
  EO220_2904 (Mnt3) [CAE6495317.1]
GT76
  EO220_0204 (Gpi18) [CAE6453146.1]
CE4
  EO220_4073 (Cda2) [CAE6509708.1]
  EO220_4071 (Cda1) [CAE6509697.1]
AA1
  EO220_4424 (Fet3) [CAE6513873.1]
  EO220_1409 (Gmc1) [CAE6468113.1]
  EO220_1771 (Fet5) [CAE6479847.1]
AA2
  EO220_3641 (Ccp1) [CAE6505164.1]
AA6
  EO220_0940 (Pst2) [CAE6464734.1]
  EO220_0571 (Ycp4) [CAE6459868.1]
  EO220_0252 (Rfs1) [CAE6453217.1]
CBM18+GH16
  EO220_3982 (Crr1) [CAE6509154.1]
  EO220_1482 (Utr2) [CAE6475811.1]
CBM21
  EO220_1593 (Gip2) [CAE6476420.1]
  EO220_5460 (Gac1) [CAE6524794.1]
  EO220_4039 (Pig1) [CAE6509466.1]
  EO220_2873 (Pig2) [CAE6495141.1]
CBM48
  EO220_1939 (Sip2) [CAE6481797.1]
  EO220_5763 (Uip4) [CAE6529451.1]
  EO220_1560 (Gal83) [CAE6476214.1]
  EO220_4862 (Mdg1) [CAE6519691.1]
  EO220_2664 (Crp1) [CAE6491867.1]
CBM48+GH13
  EO220_1516 (Glc3) [CAE6476008.1]